Acetyl-CoA biosynthesis in Corynebacterium imitans

Class: Metabolic intermediate biosynthesis. Proteins placed by automatic annotation (unreviewed entries).

Sub-pathway: acetyl-CoA from acetate
Step 1 of 2: acetate kinase (EC 2.7.2.1). Genes: ackA (CIMIT_10505, A0A076NLK4)
  acetate + ATP = acetyl phosphate + ADP [RHEA:11352]
